# Photosynthesis > photophosphorylation > photosystem II > assembly > assembly factor (LPA1)

Organism: Arabidopsis thaliana
Source: MapMan bin assignment (PLAZA 5.0)

Genes assigned to this bin (1):
- LPA1 (tetratricopeptide repeat (TPR)-containing protein)

Identifier: 1.1.1.3.1
Parent bin: Photosynthesis > photophosphorylation > photosystem II > assembly
